Organism: Tripterygium wilfordii
Source: MapMan bin assignment (PLAZA 5.0)

Phospholipid transverse translocation (20):
TWI75G0944 TWI34G0554 TWI38G0475 TWI18G0625 TWI81G0074 TWI79G0991 TWI79G0497 TWI73G1252 TWI53G0402 TWI77G0655 TWI31G1494 TWI79G1364 TWI59G0776 TWI59G1209 TWI12G0751 TWI31G0097 TWI74G0591 TWI09G1234 TWI38G0093 TWI31G1333

TGD importer complex (4):
TWI75G0896, TWI38G0996, TWI34G1086, TWI60G1035

Cofactor (1):
TWI73G0971

Cofactor (1):
TWI12G1118

Long-chain acyl-CoA synthetase (3):
TWI18G0542, TWI36G0497, TWI75G0403

MapMan bin: Lipid metabolism > lipid trafficking > endoplasmic reticulum-plastid lipid transfer
Identifier: 5.8.2
Parent bin: Lipid metabolism > lipid trafficking
Child terms with annotated genes: Lipid metabolism > lipid trafficking > endoplasmic reticulum-plastid lipid transfer > phospholipid transverse translocation (20); Lipid metabolism > lipid trafficking > endoplasmic reticulum-plastid lipid transfer > TGD lipid importer complex (4); Lipid metabolism > lipid trafficking > endoplasmic reticulum-plastid lipid transfer > lipid trafficking cofactor (TGD4) (1); Lipid metabolism > lipid trafficking > endoplasmic reticulum-plastid lipid transfer > lipid trafficking cofactor (TGD5) (1); Lipid metabolism > lipid trafficking > endoplasmic reticulum-plastid lipid transfer > long-chain acyl-CoA synthetase (LACS9) (3)
